A KEGG organism pathway
Organism: Janibacter melonis (Prokaryotes > Bacteria > Actinomycetota > Janibacter)
Projected from a reference pathway through KEGG orthologs, so not all of it need apply to this organism.

Reactions:
  1-Hydroxymethylnaphthalene => 1-Naphthaldehyde. 1-Hydroxymethylnaphthalene + NAD+ <=> 1-Naphthaldehyde + NADH + H+ (R06917, EC 1.1.1.1). Catalysed by alcohol dehydrogenase: EEW87_17020; alcohol dehydrogenase, propanol-preferring: adhP (EEW87_001140), EEW87_17020.
  (2-Naphthyl)methanol => 2-Naphthaldehyde. (2-Naphthyl)methanol + NAD+ <=> 2-Naphthaldehyde + NADH + H+ (R06927, EC 1.1.1.1). Catalysed by alcohol dehydrogenase: EEW87_17020; alcohol dehydrogenase, propanol-preferring: adhP, EEW87_17020.

Name of this pathway: Naphthalene degradation - Janibacter melonis
KEGG pathway jme00626
Class: Metabolism > Xenobiotics biodegradation and metabolism
